Organism: Parahaliea aestuarii. Proteins placed by automatic annotation (unreviewed entries).

Member: glycerol-3-phosphate dehydrogenase [NAD(P)(+)] (EC 1.1.1.94); glycerol-3-phosphate dehydrogenase (NAD(+)) (EC 1.1.1.8). Genes: gpsA (FVW59_12185, A0A5C8ZTG3)
  sn-glycerol 3-phosphate + NAD(+) = dihydroxyacetone phosphate + NADH + H(+) [RHEA:11092]
  sn-glycerol 3-phosphate + NADP(+) = dihydroxyacetone phosphate + NADPH + H(+) [RHEA:11096]

Pathway: glycerophospholipid metabolism (membrane lipid metabolism) in Parahaliea aestuarii.
